Entner-Doudoroff pathway in Aliirhizobium cellulosilyticum

Class: Carbohydrate metabolism. Proteins placed by automatic annotation (unreviewed entries).

Member: phosphogluconate dehydratase (EC 4.2.1.12). Genes: edd (GGE31_002375, A0A7W6UYF8)
  6-phospho-D-gluconate = 2-dehydro-3-deoxy-6-phospho-D-gluconate + H2O [RHEA:17277]
